iron reduction and absorption

Organism: Carica papaya
Source: PapayaCyc enzyme list, placed on PMN pathways by enzyme name (computationally predicted pathway/genome database)

Steps:
1. 2 siderophore-bound Fe(III) + NADH => 2 siderophore-bound Fe(II) + NAD+ + H+ (EC 1.16.1.7; FERRIC-CHELATE-REDUCTASE-RXN)
   enzyme: ferric-chelate reductase (NADH), encoded by EVM.TU.SUPERCONTIG_107.98, EVM.TU.SUPERCONTIG_107.99, EVM.TU.SUPERCONTIG_11.38, EVM.TU.SUPERCONTIG_11.40, EVM.TU.SUPERCONTIG_110.3, EVM.TU.SUPERCONTIG_17.24, EVM.TU.SUPERCONTIG_17.26
2. a siderophore-bound Fe(II) + H+ => a siderophore + Fe2+ (RXN-14960; spontaneous)
3. 2 Fe2+ [out] => 2 Fe2+ [in] (TRANS-RXN-171; location: extracellular space to cytosol)
   enzyme: iron regulated transporter, encoded by EVM.TU.SUPERCONTIG_53.2

Genes (8): EVM.TU.SUPERCONTIG_107.98, EVM.TU.SUPERCONTIG_107.99, EVM.TU.SUPERCONTIG_11.38, EVM.TU.SUPERCONTIG_11.40, EVM.TU.SUPERCONTIG_110.3, EVM.TU.SUPERCONTIG_17.24, EVM.TU.SUPERCONTIG_17.26, EVM.TU.SUPERCONTIG_53.2

Identifier: PWY-5934
Synonyms: Fe(III)-reduction; Fe(II) transport; Fe(III)-chelation and Fe(II) transport; strategy I iron uptake
Pathway class: Iron Metabolism
Evidence in the reference record: experimental
References: PMID 10067892, 11389759, 12084823

Summary (from the reference record of this pathway):
Iron deficiency effects all aspects of plant development especially photosynthesis, respiration, and growth processes. Though abundant in soil iron is frequently in an insoluble form and consequently plants have evolved several tightly regulated strategies to absorb this vital micronutrient. Chelation of Fe3+ by secreted molecules from the plant roots is one such strategy [PMID 17449639]. Under low Fe conditions an iron chelate reductase is induced wich reduce the Fe3+ to Fe2+. This is then taken into the plant by Fe-regulated transporters in the roots, this mechanism is wide spread in non graminaceous plants.
